UMP biosynthesis via salvage pathway in Paenibacillus sacheonensis

Class: Pyrimidine metabolism. Proteins placed by automatic annotation (unreviewed entries).

Sub-pathway: UMP from uracil
Step 1 of 1: uracil phosphoribosyltransferase (EC 2.4.2.9). Genes: upp (GT003_29140, A0A7X4YV11)
  UMP + diphosphate = 5-phospho-alpha-D-ribose 1-diphosphate + uracil [RHEA:13017]

Sub-pathway: UMP from uridine
Step 1 of 1: uridine/cytidine kinase (EC 2.7.1.48). Genes: udk (GT003_18250, A0A7X4YR03)
  uridine + ATP = UMP + ADP + H(+) [RHEA:16825]
  cytidine + ATP = CMP + ADP + H(+) [RHEA:24674]
